Clusters of the STRING functional association network
Organism: Amycolatopsis mediterranei S699

Mixed, incl. Chromosome segregation, and Transposase activity: FtsK-4, RAM_RS30995, RAM_RS31000, RAM_RS31005, RAM_RS31010
Mixed, incl. FtsK/SpoIIIE family, and DNA helicase DnaB, N-terminal/DNA primase DnaG, C-terminal: RAM_RS44205, RAM_RS44215, RAM_RS44220, RAM_RS44225, RAM_RS44230
Mixed, incl. DNA helicase DnaB, N-terminal/DNA primase DnaG, C-terminal, and Domain of unknown function DUF3631: RAM_RS00050, RAM_RS00055, RAM_RS00060, RAM_RS00065, RAM_RS00070
Mostly uncharacterized, incl. DNA replication, synthesis of RNA primer, and Cell projection: RAM_RS01795, RAM_RS01800, RAM_RS01805, RAM_RS01815, RAM_RS01820, RAM_RS01825, RAM_RS01830, RAM_RS01835, Ssb, RAM_01840, RAM_RS01845, RAM_RS01850, RAM_RS01855, RAM_RS01860, RAM_RS01865, RAM_RS01870, RAM_01875, RAM_RS01880, RAM_RS01885, RAM_RS01890, RAM_RS01895, RAM_RS01900, RAM_RS01905, RAM_RS47290
Mixed, incl. DNA replication, synthesis of RNA primer, and Cell projection: RAM_RS01795, RAM_RS01800, RAM_RS01805, RAM_RS01815, RAM_RS01820, RAM_RS01825, RAM_RS01830, RAM_RS01835, Ssb, RAM_01840, RAM_RS01845, RAM_RS01850, RAM_RS01855
Mixed, incl. DNA replication, synthesis of RNA primer, and Single-stranded DNA-binding protein: RAM_RS01805, RAM_RS01825, RAM_RS01830, RAM_RS01835, Ssb, RAM_RS01855
Mixed, incl. Methylamine utilisation protein MauE, and Mtb iron assimilation by chelation: RAM_RS19815, RAM_RS19820, RAM_RS19825, RAM_RS49170, RAM_RS19830
Mixed, incl. Streptomyces sporulation and cell division protein, SsgA, and NUDIX hydrolase: RAM_RS01880, RAM_RS01885, RAM_RS01890, RAM_RS01895, RAM_RS01900, RAM_RS01905, RAM_RS47290
Mixed, incl. Transposition, and DNA modification: RAM_RS00545, YnfM, RAM_05415, RAM_RS08880, RAM_RS08885, RAM_RS11370, RAM_RS14620, RAM_RS14625, RAM_RS14635, RAM_19360, RAM_19365, RAM_19370, RAM_RS19130, RAM_RS20705, RAM_23030, RAM_23035, RAM_RS22710, RAM_RS23095, RAM_24385, RAM_24390, RAM_25730, RAM_25735, RAM_RS47620, RAM_RS25865, RAM_RS26190, RAM_RS26195, RAM_RS26200, RAM_RS26205, RAM_26695, RAM_RS28540, RAM_RS28545, RAM_RS29055, RAM_29710, RAM_29715, RAM_RS29165, RAM_29745, RAM_29750, RAM_29755, RAM_RS29190, RAM_RS35575, RAM_RS36660, RAM_RS38080, RAM_RS38550, RAM_RS50850, RAM_RS39495, RAM_RS44180, RAM_45080, RAM_RS45015, RAM_RS45020
Mixed, incl. Transposase activity, and Transposase IS701-like: RAM_RS14620, RAM_RS14625, RAM_RS14635, RAM_19360, RAM_19365, RAM_19370, RAM_RS19130, RAM_RS20705, RAM_23030, RAM_23035, RAM_RS22710, RAM_RS23095, RAM_24385, RAM_24390, RAM_25730, RAM_25735, RAM_RS25865, RAM_RS26190, RAM_RS26195, RAM_RS26200, RAM_RS26205, RAM_RS28540, RAM_RS28545, RAM_RS29055, RAM_29710, RAM_29715, RAM_RS29165, RAM_29745, RAM_29750, RAM_29755, RAM_RS29190, RAM_RS35575, RAM_RS36660, RAM_RS45015, RAM_RS45020
Transposase activity: RAM_19360, RAM_19365, RAM_19370, RAM_RS19130, RAM_23030, RAM_23035, RAM_RS22710, RAM_24385, RAM_24390, RAM_25730, RAM_25735, RAM_RS28540, RAM_RS28545, RAM_29710, RAM_29715, RAM_29750, RAM_29755
Transposase activity: RAM_23030, RAM_23035, RAM_RS22710, RAM_24385, RAM_24390, RAM_25730, RAM_25735, RAM_29710, RAM_29715, RAM_29750, RAM_29755
Mixed, incl. Putative transposase IS4/IS5 family, and Putative transposase of IS4/5 family (DUF4096): RAM_24385, RAM_24390, RAM_25730, RAM_25735, RAM_29750, RAM_29755
Mixed, incl. Putative transposase IS4/IS5 family, and DDE transposase sub-family: RAM_19360, RAM_19365, RAM_19370, RAM_RS19130, RAM_RS28540, RAM_RS28545
Mixed, incl. Transposase IS701-like, and N-6 DNA Methylase: RAM_RS20705, RAM_RS23095, RAM_RS25865, RAM_RS29055, RAM_RS29165, RAM_29745, RAM_RS29190, RAM_RS35575, RAM_RS36660, RAM_RS45015, RAM_RS45020
Transposase IS701-like, and DNA2/NAM7 helicase-like, C-terminal: RAM_RS20705, RAM_RS23095, RAM_RS25865, RAM_RS29055, RAM_29745, RAM_RS35575
Mixed, incl. Methylamine utilisation protein MauE, and TPR repeat: RAM_RS41020, RAM_RS41025, RAM_RS41030, RAM_RS49795, RAM_RS41035, RAM_RS41040, RAM_RS41045, RAM_RS41050
Mixed, incl. DDE transposase sub-family, and DDE transposase sub-family: RAM_RS00545, RAM_RS08880, RAM_RS08885, RAM_RS47620, RAM_26695, RAM_RS38080, RAM_RS38550, RAM_RS50850, RAM_RS39495, RAM_RS44180, RAM_45080
DDE transposase sub-family, and DDE_Tnp_1-associated: RAM_26695, RAM_RS38550, RAM_RS50850, RAM_RS39495, RAM_45080
Mixed, incl. Helix-turn-helix XRE-family like proteins, and Immunoglobulin-like fold: RAM_09230, RAM_09235, RAM_RS43930, RAM_RS43940, RAM_44780, RAM_RS51400
Mixed, incl. Transposase activity, and DNA integration: MhpA-2, RAM_RS49840, RAM_RS07285, RAM_RS07290, RAM_RS07330, RAM_RS49845, RAM_RS07340, RAM_RS16180, RAM_RS16185, RAM_RS16190, RAM_RS16195, RAM_RS18610, RAM_RS50305, RAM_18840, RAM_RS50310, RAM_RS51080, RAM_RS23795, RAM_RS23800, RAM_RS23805, RAM_RS25335, RAM_RS25340, RAM_RS25345, RAM_RS27715, RAM_RS49875, RAM_RS27725, RAM_RS29230, RAM_RS49925, RAM_RS30725, RAM_RS30735, RAM_RS50790, RAM_RS36890, RAM_RS36895, RAM_RS49950, RAM_RS38935, RAM_RS38940, RAM_RS49960, RAM_RS39335, RAM_RS39805, RAM_RS39810, RAM_RS39815, RAM_RS48160, RAM_RS39825, RAM_RS49965, RAM_40650, RAM_RS39835, RAM_RS39840, RAM_RS39845, RAM_RS44890, RAM_RS44895
Transposase activity, and DNA integration: MhpA-2, RAM_RS49840, RAM_RS07285, RAM_RS07290, RAM_RS07330, RAM_RS49845, RAM_RS07340, RAM_RS16180, RAM_RS16185, RAM_RS16190, RAM_RS16195, RAM_RS18610, RAM_RS50305, RAM_18840, RAM_RS50310, RAM_RS51080, RAM_RS23795, RAM_RS23800, RAM_RS23805, RAM_RS25335, RAM_RS25340, RAM_RS25345, RAM_RS27715, RAM_RS49875, RAM_RS27725, RAM_RS29230, RAM_RS49925, RAM_RS30725, RAM_RS30735, RAM_RS50790, RAM_RS36890, RAM_RS36895, RAM_RS49950, RAM_RS38935, RAM_RS38940, RAM_RS49960, RAM_RS39335, RAM_RS44890, RAM_RS44895
DNA integration, and Transposase activity: MhpA-2, RAM_RS49840, RAM_RS07285, RAM_RS07290, RAM_RS07330, RAM_RS49845, RAM_RS07340, RAM_RS16180, RAM_RS16185, RAM_RS16190, RAM_RS16195, RAM_RS23795, RAM_RS23800, RAM_RS23805, RAM_RS25335, RAM_RS25340, RAM_RS25345, RAM_RS27715, RAM_RS49875, RAM_RS27725, RAM_RS29230, RAM_RS49925, RAM_RS50790, RAM_RS36890, RAM_RS36895, RAM_RS49950, RAM_RS38935, RAM_RS38940, RAM_RS49960, RAM_RS39335, RAM_RS44890, RAM_RS44895
Mixed, incl. DNA integration, and Transposase IS3/IS911family: MhpA-2, RAM_RS49840, RAM_RS07285, RAM_RS07290, RAM_RS07330, RAM_RS49845, RAM_RS07340, RAM_RS25335, RAM_RS25340, RAM_RS25345, RAM_RS27715, RAM_RS49875, RAM_RS27725, RAM_RS29230, RAM_RS49925, RAM_RS50790, RAM_RS36890, RAM_RS36895, RAM_RS49950, RAM_RS38935, RAM_RS38940, RAM_RS49960, RAM_RS39335, RAM_RS44890, RAM_RS44895
Mixed, incl. DNA integration, and Transposase IS3/IS911family: RAM_RS07330, RAM_RS49845, RAM_RS07340, RAM_RS25335, RAM_RS25340, RAM_RS25345, RAM_RS27715, RAM_RS49875, RAM_RS27725, RAM_RS29230, RAM_RS49925, RAM_RS38935, RAM_RS38940, RAM_RS49960, RAM_RS39335, RAM_RS44890, RAM_RS44895
Mixed, incl. HTH-like domain, and Transposase IS3/IS911family: RAM_RS25335, RAM_RS25340, RAM_RS25345, RAM_RS29230, RAM_RS49925, RAM_RS38935, RAM_RS38940, RAM_RS49960, RAM_RS39335, RAM_RS44890, RAM_RS44895
Mixed, incl. Helix-turn-helix domain, and HTH-like domain: RAM_RS38935, RAM_RS38940, RAM_RS49960, RAM_RS39335, RAM_RS44890, RAM_RS44895
Transposase activity, and Methyltransferase domain 25: RAM_RS18610, RAM_RS50305, RAM_18840, RAM_RS50310, RAM_RS51080
Mixed, incl. Transposase, and HTH-like domain: RAM_RS39805, RAM_RS39810, RAM_RS39815, RAM_RS48160, RAM_RS39825, RAM_RS49965, RAM_40650, RAM_RS39835, RAM_RS39840, RAM_RS39845
Mixed, incl. Transposase, and HTH-like domain: RAM_RS48160, RAM_RS39825, RAM_RS49965, RAM_40650, RAM_RS39835
Mixed, incl. Winged helix DNA-binding domain, and Antioxidant: RAM_RS00705, RAM_00710, Hmd, MarR, RAM_RS10280, RAM_10895, SmvA, RAM_RS10815, RAM_RS10820, RAM_RS38835
Mostly uncharacterized, incl. Prokaryotic N-terminal methylation site, and Type IV leader peptidase family: RAM_RS04090, RAM_RS04110, PilD, RAM_RS22325, RAM_RS22330, RAM_RS22335, PilC, PilB, PilT, RAM_RS22355, RAM_22680, RAM_RS29070, RAM_RS29075, RAM_RS29080, RAM_RS29085, RAM_RS30625, RAM_RS49275, rnhA, RAM_RS30640, RAM_RS30645, RAM_RS35370, PilD-2, RAM_36475, RAM_RS35770, RAM_RS35775, RAM_36500, RAM_RS35785, RAM_RS35790, RAM_RS35795, HslR, RAM_RS42770, RAM_RS42775, RAM_RS42780, RAM_RS42790, RAM_RS42795, RAM_RS42800, RAM_RS42805, RAM_RS42810, RAM_RS42815, RAM_RS42820
Mostly uncharacterized, incl. Prokaryotic N-terminal methylation site, and Type IV leader peptidase family: PilD, RAM_RS22325, RAM_RS22330, RAM_RS22335, PilC, PilB, PilT, RAM_RS22355, RAM_22680, RAM_RS29070, RAM_RS29075, RAM_RS29080, RAM_RS29085, PilD-2, RAM_36475, RAM_RS35770, RAM_RS35775, RAM_36500, RAM_RS35785, RAM_RS35790, RAM_RS35795, RAM_RS42770, RAM_RS42775, RAM_RS42780, RAM_RS42790, RAM_RS42795, RAM_RS42800, RAM_RS42805, RAM_RS42810, RAM_RS42815, RAM_RS42820
Mixed, incl. Prokaryotic N-terminal methylation site, and Type IV leader peptidase family: PilD, RAM_RS22325, RAM_RS22330, RAM_RS22335, PilC, PilB, PilT, RAM_RS22355, RAM_22680, RAM_RS29070, RAM_RS29075, RAM_RS29080, RAM_RS29085, PilD-2, RAM_36475, RAM_RS35770, RAM_RS35775, RAM_36500, RAM_RS35785, RAM_RS35790, RAM_RS35795
Mixed, incl. Prokaryotic N-terminal methylation site, and Type II/IV secretion system protein: PilD, RAM_RS22325, RAM_RS22330, RAM_RS22335, PilC, PilB, PilT, RAM_RS22355, RAM_22680, RAM_RS29070, RAM_RS29075, RAM_RS29080, RAM_RS29085
Mixed, incl. Methyltransferase domain, and Transcription regulators MarR/SlyA-like: RAM_RS00705, Hmd, MarR, RAM_RS10280, RAM_RS38835
Protein transport across the cell outer membrane, and Type II/IV secretion system protein: RAM_RS22330, RAM_RS22335, PilC, PilB, PilT
Mixed, incl. Domain of unknown function DUF5753, and Helix-turn-helix XRE-family like proteins: RAM_RS35770, RAM_RS35775, RAM_36500, RAM_RS35785, RAM_RS35790, RAM_RS35795
Mixed, incl. Type II protein secretion system complex, and Queuosine metabolic process: RAM_RS42770, RAM_RS42775, RAM_RS42780, RAM_RS42790, RAM_RS42795, RAM_RS42800, RAM_RS42805, RAM_RS42810, RAM_RS42815, RAM_RS42820
Mixed, incl. Type II protein secretion system complex, and Queuosine metabolic process: RAM_RS42790, RAM_RS42795, RAM_RS42800, RAM_RS42805, RAM_RS42810
